# Photosynthesis > photophosphorylation > photosystem I > assembly and maintenance > assembly factor (PSA2)

Organism: Solanum tuberosum
Source: MapMan bin assignment (PLAZA 5.0)

Genes assigned to this bin (1):
- LOC102581658 (protein EMBRYO SAC DEVELOPMENT ARREST 3, chloroplastic)

Identifier: 1.1.4.3.7
Parent bin: Photosynthesis > photophosphorylation > photosystem I > assembly and maintenance
